A KEGG organism pathway
Organism: Saimiri boliviensis boliviensis (Bolivian squirrel monkey) (Eukaryotes > Animals > Mammals > Primates)
Projected from a reference pathway through KEGG orthologs, so not all of it need apply to this organism.

## Reaction sequence 1 (genes listed for only part of it)
(1) L-Methionine => S-Adenosyl-L-methionine. Orthophosphate + Diphosphate + S-Adenosyl-L-methionine <=> ATP + L-Methionine + H2O (R00177, EC 2.5.1.6). Catalysed by S-adenosylmethionine synthetase: MAT2B (101041137), MAT2A (101029657), MAT1A (101034194).
(2) S-Adenosyl-L-methionine => S-Adenosylmethioninamine. S-Adenosyl-L-methionine + H+ <=> S-Adenosylmethioninamine + CO2 (R00178, EC 4.1.1.50). Catalysed by S-adenosylmethionine decarboxylase: AMD1 (101048665).
(3) S-Adenosylmethioninamine => 5'-Methylthioadenosine. S-Adenosylmethioninamine + Putrescine <=> 5'-Methylthioadenosine + Spermidine (R01920, EC 2.5.1.16). Catalysed by spermidine synthase: 101051234, SRM (101038987).
(4) 5'-Methylthioadenosine => 5-Methylthio-D-ribose. Reaction R01401. No gene is listed for this step.
(5) 5-Methylthio-D-ribose => S-Methyl-5-thio-D-ribose 1-phosphate. Reaction R04143. No gene is listed for this step.
- Alternative to steps 4-5: 5'-Methylthioadenosine => S-Methyl-5-thio-D-ribose 1-phosphate. 5'-Methylthioadenosine + Orthophosphate <=> Adenine + S-Methyl-5-thio-D-ribose 1-phosphate (R01402, EC 2.4.2.28). Catalysed by 5'-methylthioadenosine phosphorylase: MTAP (101031673); purine-nucleoside/S-methyl-5'-thioadenosine phosphorylase / adenosine deaminase: LACC1 (101049498).
(6) S-Methyl-5-thio-D-ribose 1-phosphate <=> S-Methyl-5-thio-D-ribulose 1-phosphate (R04420, EC 5.3.1.23). Catalysed by methylthioribose-1-phosphate isomerase: MRI1 (101046083).
(7) S-Methyl-5-thio-D-ribulose 1-phosphate => 2,3-Diketo-5-methylthiopentyl-1-phosphate. S-Methyl-5-thio-D-ribulose 1-phosphate <=> 2,3-Diketo-5-methylthiopentyl-1-phosphate + H2O (R07392, EC 4.2.1.109). Catalysed by methylthioribulose-1-phosphate dehydratase: APIP (101028094).
(8) 2,3-Diketo-5-methylthiopentyl-1-phosphate => 2-Hydroxy-3-keto-5-methylthiopentenyl-1-phosphate. Reaction R07393. No gene is listed for this step.
(9) 2-Hydroxy-3-keto-5-methylthiopentenyl-1-phosphate => 1,2-Dihydroxy-5-(methylthio)pent-1-en-3-one. Reaction R07394. No gene is listed for this step.
- Alternative to steps 8-9: 2,3-Diketo-5-methylthiopentyl-1-phosphate => 1,2-Dihydroxy-5-(methylthio)pent-1-en-3-one. 2,3-Diketo-5-methylthiopentyl-1-phosphate + H2O <=> 1,2-Dihydroxy-5-(methylthio)pent-1-en-3-one + Orthophosphate (R07395, EC 3.1.3.77). Catalysed by enolase-phosphatase E1: 101028726, ENOPH1 (101036278).
(10) 1,2-Dihydroxy-5-(methylthio)pent-1-en-3-one => 4-Methylthio-2-oxobutanoic acid. 1,2-Dihydroxy-5-(methylthio)pent-1-en-3-one + Oxygen <=> 4-Methylthio-2-oxobutanoic acid + Formate (R07364, EC 1.13.11.54). Catalysed by 1,2-dihydroxy-3-keto-5-methylthiopentene dioxygenase: ADI1 (101028666).
(11) 4-Methylthio-2-oxobutanoic acid => L-Methionine. 4-Methylthio-2-oxobutanoic acid + L-Glutamate <=> L-Methionine + 2-Oxoglutarate (R07396, EC 2.6.1.5). Catalysed by tyrosine aminotransferase: TAT (101027620).

## Reaction sequence 2
(1) L-Methionine => S-Adenosyl-L-methionine. Reaction R00177 (MAT2B, MAT2A, MAT1A), as in step 1 of reaction sequence 1.
(2) S-Adenosyl-L-methionine => S-Adenosyl-L-homocysteine. S-Adenosyl-L-methionine + DNA cytosine <=> S-Adenosyl-L-homocysteine + 5-Methylcytosine in DNA (R04858, EC 2.1.1.37). Catalysed by DNA (cytosine-5)-methyltransferase 1: DNMT1 (101053161); DNA (cytosine-5)-methyltransferase 3: DNMT3A (101042504); DNA (cytosine-5)-methyltransferase 3B: DNMT3B (101032211).
(3) S-Adenosyl-L-homocysteine => L-Homocysteine. S-Adenosyl-L-homocysteine + H2O <=> Adenosine + L-Homocysteine (R00192, EC 3.13.2.1). Catalysed by adenosylhomocysteinase: AHCYL2 (101028553), AHCY (101051200), AHCYL1 (101036434).
(4) L-Serine + L-Homocysteine => L-Cystathionine. L-Serine + L-Homocysteine <=> L-Cystathionine + H2O (R01290, EC 4.2.1.22). Catalysed by cystathionine beta-synthase: CBS (101033999).

## Further reactions
- L-Cystathionine => L-Homocysteine. L-Cystathionine + H2O <=> L-Homocysteine + Ammonia + Pyruvate (R01286, EC 4.4.1.13). Catalysed by kynurenine---oxoglutarate transaminase / cysteine-S-conjugate beta-lyase / glutamine---phenylpyruvate transaminase: CCBL2 (101049363), CCBL1 (101034905).
- L-Homocysteine => L-Methionine. 5-Methyltetrahydrofolate + L-Homocysteine <=> Tetrahydrofolate + L-Methionine (R00946, EC 2.1.1.13). Catalysed by 5-methyltetrahydrofolate--homocysteine methyltransferase: MTR (101053556).
- L-Cystathionine <=> L-Cysteine. L-Cystathionine + H2O <=> L-Cysteine + Ammonia + 2-Oxobutanoate (R01001, EC 4.4.1.1). Catalysed by cystathionine gamma-lyase: CTH (101040933).
- 4-Methylthio-2-oxobutanoic acid => L-Methionine. L-Methionine + H2O + Oxygen <=> 4-Methylthio-2-oxobutanoic acid + Ammonia + Hydrogen peroxide (R00648, EC 1.4.3.2). Catalysed by L-amino-acid oxidase: IL4I1 (101036047).
- S-Adenosyl-L-methionine => S-Adenosyl-L-homocysteine. S-Adenosyl-L-methionine + Glycine <=> S-Adenosyl-L-homocysteine + Sarcosine (R00367, EC 2.1.1.20). Catalysed by glycine N-methyltransferase: GNMT (101053276).
- S-Adenosylmethioninamine => 5'-Methylthioadenosine. S-Adenosylmethioninamine + Spermidine <=> 5'-Methylthioadenosine + Spermine (R02869, EC 2.5.1.22). Catalysed by spermine synthase: SMS (101037456).
- 1,2-Dihydroxy-5-(methylthio)pent-1-en-3-one => 3-(Methylthio)propanoate. 1,2-Dihydroxy-5-(methylthio)pent-1-en-3-one + Oxygen <=> 3-(Methylthio)propanoate + Formate + CO (R07363, EC 1.13.11.53). Catalysed by 1,2-dihydroxy-3-keto-5-methylthiopentene dioxygenase: ADI1.
- L-Homocysteine => L-Methionine. Betaine + L-Homocysteine <=> N,N-Dimethylglycine + L-Methionine (R02821, EC 2.1.1.5). Catalysed by betaine-homocysteine S-methyltransferase: BHMT (101049322).
- L-Homocysteine => L-Methionine. S-Methyl-L-methionine + L-Homocysteine <=> 2 L-Methionine (R11063, EC 2.1.1.10). Catalysed by homocysteine S-methyltransferase: BHMT2 (101049625).
- 2-Oxobutanoate <=> (S)-2-Aminobutanoate. (S)-2-Aminobutanoate + 2-Oxoglutarate <=> 2-Oxobutanoate + L-Glutamate (R10991, EC 2.6.1.42). Catalysed by branched-chain amino acid aminotransferase: BCAT1 (101045459), BCAT2 (101038408).
- (S)-2-Aminobutanoate => gamma-L-Glutamyl-L-2-aminobutyrate. ATP + L-Glutamate + (S)-2-Aminobutanoate <=> ADP + Orthophosphate + gamma-L-Glutamyl-L-2-aminobutyrate (R10993, EC 6.3.2.2). Catalysed by glutamate---cysteine ligase catalytic subunit: GCLC (101047032); glutamate---cysteine ligase regulatory subunit: GCLM (101053982).
- gamma-L-Glutamyl-L-2-aminobutyrate => Ophthalmate. ATP + gamma-L-Glutamyl-L-2-aminobutyrate + Glycine <=> ADP + Orthophosphate + Ophthalmate (R10994, EC 6.3.2.3). Catalysed by glutathione synthase: GSS (101046430).
- 2-Oxobutanoate <=> (S)-2-Aminobutanoate. L-Alanine + 2-Oxobutanoate <=> Pyruvate + (S)-2-Aminobutanoate (R10992, EC 2.6.1.44). Catalysed by alanine-glyoxylate transaminase / (R)-3-amino-2-methylpropionate-pyruvate transaminase: AGXT2 (101045858).
- L-Cysteine <=> Pyruvate. L-Cysteine + H2O <=> Hydrogen sulfide + Pyruvate + Ammonia (R00782, EC 4.4.1.1, 4.4.1.13). Catalysed by kynurenine---oxoglutarate transaminase / cysteine-S-conjugate beta-lyase / glutamine---phenylpyruvate transaminase: CCBL2, CCBL1; cystathionine gamma-lyase: CTH.
- L-Cysteine => 3-Sulfino-L-alanine. L-Cysteine + Oxygen <=> 3-Sulfino-L-alanine (R00893, EC 1.13.11.20). Catalysed by cysteine dioxygenase: CDO1 (101043153).
- 3-Sulfino-L-alanine => 3-Sulfinylpyruvate. 3-Sulfino-L-alanine + 2-Oxoglutarate <=> 3-Sulfinylpyruvate + L-Glutamate (R02619, EC 2.6.1.1). Catalysed by aspartate aminotransferase, cytoplasmic: GOT1 (101048049), GOT1L1 (101028876); aspartate aminotransferase, mitochondrial: GOT2 (101040558).
- Mercaptopyruvate => 3-Mercaptolactate. 3-Mercaptolactate + NAD+ <=> Mercaptopyruvate + NADH + H+ (R03104, EC 1.1.1.27). Catalysed by L-lactate dehydrogenase: LDHB (101041318), 101029986, LDHAL6B (101045050), 101047497, 101047174, LDHAL6A (101048261).
- Mercaptopyruvate => Pyruvate. Mercaptopyruvate + Thioredoxin <=> Hydrogen sulfide + Pyruvate + Thioredoxin disulfide (R03105, EC 2.8.1.2). Catalysed by thiosulfate/3-mercaptopyruvate sulfurtransferase: MPST (101032643), TST (101033177).
- L-Cysteine <=> Mercaptopyruvate. L-Cysteine + 2-Oxoglutarate <=> Mercaptopyruvate + Glutamate (R00896, EC 2.6.1.1). Catalysed by aspartate aminotransferase, cytoplasmic: GOT1, GOT1L1; aspartate aminotransferase, mitochondrial: GOT2.
- L-Cysteate <=> 3-Sulfopyruvate. L-Cysteate + 2-Oxoglutarate <=> 3-Sulfopyruvate + L-Glutamate (R02433, EC 2.6.1.1). Catalysed by aspartate aminotransferase, cytoplasmic: GOT1, GOT1L1; aspartate aminotransferase, mitochondrial: GOT2.
- L-Cystine => Thiocysteine. L-Cystine + H2O <=> Pyruvate + Ammonia + Thiocysteine (R02408, EC 4.4.1.1, 4.4.1.13). Catalysed by kynurenine---oxoglutarate transaminase / cysteine-S-conjugate beta-lyase / glutamine---phenylpyruvate transaminase: CCBL2, CCBL1; cystathionine gamma-lyase: CTH.
- L-Serine => Dehydroalanine. L-Serine <=> Dehydroalanine + H2O (R00590, EC 4.3.1.17). Catalysed by L-serine/L-threonine ammonia-lyase: SDSL (101039604), SDS (101039295).
- O-Phospho-L-serine <=> 3-Phosphonooxypyruvate. O-Phospho-L-serine + 2-Oxoglutarate <=> 3-Phosphonooxypyruvate + L-Glutamate (R04173, EC 2.6.1.52). Catalysed by phosphoserine aminotransferase: PSAT1 (101044552).
- 3-Phosphonooxypyruvate <=> 3-Phospho-D-glycerate. 3-Phospho-D-glycerate + NAD+ <=> 3-Phosphonooxypyruvate + NADH + H+ (R01513, EC 1.1.1.95). Catalysed by D-3-phosphoglycerate dehydrogenase / 2-oxoglutarate reductase: PHGDH (101044177).
- (2R)-3-Sulfolactate <=> 3-Sulfopyruvate. (2R)-3-Sulfolactate + NAD+ <=> 3-Sulfopyruvate + NADH + H+ (R07136, EC 1.1.1.37). Catalysed by malate dehydrogenase: MDH1 (101040730); malate dehydrogenase: MDH2 (101035915).

## Compounds on the reference map, across all species
S-Adenosyl-L-methionine; S-Adenosyl-L-homocysteine; Pyruvate; L-Alanine; L-Aspartate; Glutathione; Sulfate; L-Serine; L-Methionine; Sulfite; L-Cysteine; 2-Oxobutanoate; L-Homocysteine; 5'-Methylthioadenosine; 3-Phospho-D-glycerate; L-Homoserine; Hydrogen sulfide; Methanethiol; L-Aspartate 4-semialdehyde; L-Cystine; L-Cysteate; 3-Sulfino-L-alanine; D-Cysteine; Mercaptopyruvate; O-Acetyl-L-serine; O-Phospho-L-serine; O-Acetyl-L-homoserine; O-Phospho-L-homoserine; O-Succinyl-L-homoserine; S-Adenosylmethioninamine; 4-Methylthio-2-oxobutanoic acid; 1-Aminocyclopropane-1-carboxylate; L-Homocystine; Thiocysteine; Dehydroalanine; L-Cystathionine; (S)-2-Aminobutanoate; L-Methionine S-oxide; 4-Phospho-L-aspartate; 5-Methylthio-D-ribose; N-Formylmethionine; 3-Phosphonooxypyruvate; S-Inosyl-L-homocysteine; S-Ribosyl-L-homocysteine; S-Methyl-5-thio-D-ribose 1-phosphate; S-Methyl-5-thio-D-ribulose 1-phosphate; Nicotianamine; Aminoacyl-L-methionine; S-Glutathionyl-L-cysteine; 3-Sulfinylpyruvate; 3-Sulfopyruvate; 3-Mercaptolactate; S-Sulfo-L-cysteine; Ethylene; 3-(Methylthio)propanoate; Sulfur dioxide; 1-Deoxy-D-xylulose 5-phosphate; HSO3-; (S)-3-Sulfolactate; (2R)-3-Sulfolactate; 1,2-Dihydroxy-5-(methylthio)pent-1-en-3-one; 2,3-Diketo-5-methylthiopentyl-1-phosphate; 2-Hydroxy-3-keto-5-methylthiopentenyl-1-phosphate; N-Acyl-L-homoserine lactone; 5'-S-Methyl-5'-thioinosine; gamma-L-Glutamyl-L-2-aminobutyrate; Ophthalmate; S-Methyl-1-thio-D-xylulose 5-phosphate

This pathway is Cysteine and methionine metabolism - Saimiri boliviensis boliviensis (Bolivian squirrel monkey).
KEGG pathway sbq00270
Class: Metabolism > Amino acid metabolism

Cysteine and methionine are sulfur-containing amino acids. Cysteine is synthesized from serine through different pathways in different organism groups. In bacteria and plants, cysteine is converted from serine (via acetylserine) by transfer of hydrogen sulfide. In animals, methionine-derived homocysteine is used as sulfur source and its condensation product with serine (cystathionine) is converted to cysteine. Cysteine is metabolized to pyruvate in multiple routes. Methionine is an essential amino acid, which animals cannot synthesize. In bacteria and plants, methionine is synthesized from aspartate. S-Adenosylmethionine (SAM), synthesized from methionine and ATP, is a methyl group donor in many important transfer reactions including DNA methylation for regulation of gene expression. SAM may also be used to regenerate methionine in the methionine salvage pathway.

## Modules complete in this genome
- Methionine degradation (M00035)
- Methionine salvage pathway (M00034)
- Cysteine biosynthesis, homocysteine + serine => cysteine (M00338)

## Related pathways
- Glycolysis / Gluconeogenesis; Alanine, aspartate and glutamate metabolism; Glycine, serine and threonine metabolism; Valine, leucine and isoleucine biosynthesis; Taurine and hypotaurine metabolism; Glutathione metabolism; Pyruvate metabolism; Propanoate metabolism; Pantothenate and CoA biosynthesis; Terpenoid backbone biosynthesis; Sulfur metabolism
